Pathway: Starch and sucrose metabolism - Saccharolobus sp. A20
KEGG pathway sula00500
Organism: Saccharolobus sp. A20 (Prokaryotes > Archaea > Thermoproteota > Saccharolobus)
The steps and any description are KEGG's general ones. This genome's genes are matched to them by orthology.
Class: Metabolism > Carbohydrate metabolism

[Trehalose biosynthesis, D-glucose-1P => trehalose (module M00565, partly present)]
1) D-Glucose 1-phosphate => ADP-glucose. Reaction R00948. No gene is listed for this step.
2) ADP-glucose => Amylose. ADP-glucose + Amylose <=> ADP + Amylose (R02421, EC 2.4.1.21). Catalysed by starch synthase: BFU36_01485.
3) Amylose => Starch. Reaction R02110. No gene is listed for this step.
4) Starch => Maltodextrin. Starch + n H2O <=> (n+1) Maltodextrin (R11261, EC 3.2.1.68). Catalysed by isoamylase: BFU36_08340.
5) Maltodextrin <=> 1-alpha-D-[(1->4)-alpha-D-Glucosyl](n-1)-alpha-D-glucopyranoside (R01824, EC 5.4.99.15). Catalysed by (1->4)-alpha-D-glucan 1-alpha-D-glucosylmutase: BFU36_08335.
6) 1-alpha-D-[(1->4)-alpha-D-Glucosyl](n-1)-alpha-D-glucopyranoside => alpha,alpha-Trehalose. 1-alpha-D-[(1->4)-alpha-D-Glucosyl](n-1)-alpha-D-glucopyranoside + H2O <=> alpha,alpha-Trehalose + Maltodextrin (R11256, EC 3.2.1.141). Catalysed by maltooligosyltrehalose trehalohydrolase: BFU36_11610.

[Further reactions]
  Starch => D-Glucose 1-phosphate. Starch + Orthophosphate <=> Amylose + D-Glucose 1-phosphate (R02111, EC 2.4.1.1). Catalysed by glycogen phosphorylase: BFU36_07825.
  D-Glucose + ADP-glucose => alpha,alpha-Trehalose. ADP-glucose + D-Glucose <=> alpha,alpha-Trehalose + ADP (R08946, EC 2.4.1.245). Catalysed by trehalose synthase: BFU36_09315.
  alpha,alpha-Trehalose => D-Glucose. alpha,alpha-Trehalose + H2O <=> 2 D-Glucose (R00010, EC 3.2.1.28). Catalysed by alpha,alpha-trehalase: BFU36_07135.
  D-Glucose + UDP-glucose => alpha,alpha-Trehalose. UDP-glucose + D-Glucose <=> alpha,alpha-Trehalose + UDP (R11306, EC 2.4.1.245). Catalysed by trehalose synthase: BFU36_09315.
  Starch => D-Glucose. Starch + H2O <=> D-Glucose + Starch (R01790, EC 3.2.1.3). Catalysed by glucoamylase: BFU36_11080.
  Starch <=> Dextrin + Maltose (R02112, EC 3.2.1.1). Catalysed by alpha-amylase: BFU36_01480.
  Maltose => D-Glucose. Maltose + H2O <=> 2 D-Glucose (R00028, EC 3.2.1.20). Catalysed by alpha-glucosidase: BFU36_00555.
  Dextrin => D-Glucose. Dextrin + H2O <=> D-Glucose + Dextrin (R01791, EC 3.2.1.3). Catalysed by glucoamylase: BFU36_11080.
  Maltodextrin => Maltose. Maltodextrin + H2O <=> Maltose (R11262, EC 3.2.1.1). Catalysed by alpha-amylase: BFU36_01480.
  Sucrose => D-Glucose + D-Fructose. Sucrose + H2O <=> D-Fructose + D-Glucose (R00801, EC 3.2.1.20). Catalysed by alpha-glucosidase: BFU36_00555.
